Organism: Carica papaya
Source: MapMan bin assignment (PLAZA 5.0)

Genes assigned to this bin (1):
- Cpa.g.sc324.3

MapMan bin: Lipid metabolism > fatty acid biosynthesis > mitochondrial fatty acid synthase (mtFAS) system > malonyl-CoA synthetase (mtMCS)
Identifier: 5.1.5.3
Parent bin: Lipid metabolism > fatty acid biosynthesis > mitochondrial fatty acid synthase (mtFAS) system
